# Ubiquinone and other terpenoid-quinone biosynthesis - Lactuca sativa (garden lettuce)
KEGG pathway lsv00130
Organism: Lactuca sativa (garden lettuce) (Eukaryotes > Plants > Eudicots > Daisy family)
Projected from a reference pathway through KEGG orthologs, so not all of it need apply to this organism.
Class: Metabolism > Metabolism of cofactors and vitamins

Ubiquinone (UQ), also called coenzyme Q, and plastoquinone (PQ) are electron carriers in oxidative phosphorylation and photosynthesis, respectively. The quinoid nucleus of ubiquinone is derived from the shikimate pathway; 4-hydroxybenzoate is directly formed from chorismate in bacteria, while it can be formed from either chorismate or tyrosine in yeast. The following biosynthesis of terpenoid moiety involves reactions of prenylation, decarboxylation, and three hydroxylations alternating with three methylations. The order of these reactions are somewhat different between bacteria and yeast. Phylloquinone (vitamin K1), menaquinone (vitamin K2), and tocopherol (vitamin E) are fat-soluble vitamins. Phylloquinone is a compound present in all photosynthetic plants serving as a cofactor for photosystem I-mediated electron transport. Menaquinone is an obligatory component of the electron-transfer pathway in bacteria.

Tocopherol/tocotorienol biosynthesis, homogentisate + phytyl/geranylgeranyl-PP => tocopherol/tocotorienol (module M00112, complete in this genome)
1. Phytyl diphosphate + Homogentisate => 2-Methyl-6-phytylquinol. Phytyl diphosphate + Homogentisate <=> 2-Methyl-6-phytylquinol + Diphosphate + CO2 (R07500, EC 2.5.1.115). Catalysed by homogentisate phytyltransferase / homogentisate geranylgeranyltransferase: 111897952, 111906151, 111906153, 111906157, HPT1 (111913868), 111914015, 111917917.
2. 2-Methyl-6-phytylquinol => 2,3-Dimethyl-5-phytylquinol. 2-Methyl-6-phytylquinol + S-Adenosyl-L-methionine <=> 2,3-Dimethyl-5-phytylquinol + S-Adenosyl-L-homocysteine (R07501, EC 2.1.1.295). Catalysed by MPBQ/MSBQ methyltransferase: 111882798, 111882799, 111890210, 111897498.
3. 2,3-Dimethyl-5-phytylquinol <=> gamma-Tocopherol (R07502, EC 5.5.1.24). Catalysed by tocopherol cyclase: VTE1 (111907085).
4. gamma-Tocopherol => alpha-Tocopherol. S-Adenosyl-L-methionine + gamma-Tocopherol <=> S-Adenosyl-L-homocysteine + alpha-Tocopherol (R07236, EC 2.1.1.95). Catalysed by tocopherol O-methyltransferase: 111900764, 111916272.
5. From the product of step 1: 2-Methyl-6-phytylquinol <=> delta-Tocopherol (R07503, EC 5.5.1.24). Catalysed by tocopherol cyclase: VTE1.
6. delta-Tocopherol => beta-Tocopherol. delta-Tocopherol + S-Adenosyl-L-methionine <=> beta-Tocopherol + S-Adenosyl-L-homocysteine (R07504, EC 2.1.1.95). Catalysed by tocopherol O-methyltransferase: 111900764, 111916272.
7. From the substrate of step 1: Geranylgeranyl diphosphate + Homogentisate => 6-Geranylgeranyl-2-methylbenzene-1,4-diol. Geranylgeranyl diphosphate + Homogentisate <=> Diphosphate + 6-Geranylgeranyl-2-methylbenzene-1,4-diol + CO2 (R10708, EC 2.5.1.116). Catalysed by homogentisate phytyltransferase / homogentisate geranylgeranyltransferase: 111897952, 111906151, 111906153, 111906157, HPT1, 111914015, 111917917.
8. 6-Geranylgeranyl-2-methylbenzene-1,4-diol => 6-Geranylgeranyl-2,3-dimethylbenzene-1,4-diol. S-Adenosyl-L-methionine + 6-Geranylgeranyl-2-methylbenzene-1,4-diol <=> S-Adenosyl-L-homocysteine + 6-Geranylgeranyl-2,3-dimethylbenzene-1,4-diol (R10710, EC 2.1.1.295). Catalysed by MPBQ/MSBQ methyltransferase: 111882798, 111882799, 111890210, 111897498.
9. 6-Geranylgeranyl-2,3-dimethylbenzene-1,4-diol => gamma-Tocotrienol. gamma-Tocotrienol <=> 6-Geranylgeranyl-2,3-dimethylbenzene-1,4-diol (R10624, EC 5.5.1.24). Catalysed by tocopherol cyclase: VTE1.
10. gamma-Tocotrienol => alpha-Tocotrienol. S-Adenosyl-L-methionine + gamma-Tocotrienol <=> S-Adenosyl-L-homocysteine + alpha-Tocotrienol (R10491, EC 2.1.1.95). Catalysed by tocopherol O-methyltransferase: 111900764, 111916272.
11. From the product of step 7: 6-Geranylgeranyl-2-methylbenzene-1,4-diol => delta-Tocotrienol. delta-Tocotrienol <=> 6-Geranylgeranyl-2-methylbenzene-1,4-diol (R10623, EC 5.5.1.24). Catalysed by tocopherol cyclase: VTE1.
12. delta-Tocotrienol => beta-Tocotrienol. S-Adenosyl-L-methionine + delta-Tocotrienol <=> S-Adenosyl-L-homocysteine + beta-Tocotrienol (R10492, EC 2.1.1.95). Catalysed by tocopherol O-methyltransferase: 111900764, 111916272.

Phylloquinone biosynthesis, chorismate (+ phytyl-PP) => phylloquinol (module M00932, complete in this genome)
1. Chorismate <=> Isochorismate (R01717, EC 5.4.4.2). Catalysed by menaquinone-specific isochorismate synthase: LOC111917272 (111917272); isochorismate synthase / 2-succinyl-5-enolpyruvyl-6-hydroxy-3-cyclohexene-1-carboxylate synthase / 2-succinyl-6-hydroxy-2,4-cyclohexadiene-1-carboxylate synthase / o-succinylbenzoate synthase: PHYLLO (111896435).
2. Isochorismate => 2-Succinyl-5-enolpyruvyl-6-hydroxy-3-cyclohexene-1-carboxylate. Isochorismate + 2-Oxoglutarate <=> 2-Succinyl-5-enolpyruvyl-6-hydroxy-3-cyclohexene-1-carboxylate + CO2 (R08165, EC 2.2.1.9). Catalysed by isochorismate synthase / 2-succinyl-5-enolpyruvyl-6-hydroxy-3-cyclohexene-1-carboxylate synthase / 2-succinyl-6-hydroxy-2,4-cyclohexadiene-1-carboxylate synthase / o-succinylbenzoate synthase: PHYLLO.
3. 2-Succinyl-5-enolpyruvyl-6-hydroxy-3-cyclohexene-1-carboxylate => (1R,6R)-6-Hydroxy-2-succinylcyclohexa-2,4-diene-1-carboxylate. 2-Succinyl-5-enolpyruvyl-6-hydroxy-3-cyclohexene-1-carboxylate <=> (1R,6R)-6-Hydroxy-2-succinylcyclohexa-2,4-diene-1-carboxylate + Pyruvate (R08166, EC 4.2.99.20). Catalysed by isochorismate synthase / 2-succinyl-5-enolpyruvyl-6-hydroxy-3-cyclohexene-1-carboxylate synthase / 2-succinyl-6-hydroxy-2,4-cyclohexadiene-1-carboxylate synthase / o-succinylbenzoate synthase: PHYLLO.
4. (1R,6R)-6-Hydroxy-2-succinylcyclohexa-2,4-diene-1-carboxylate => 2-Succinylbenzoate. 2-Succinylbenzoate + H2O <=> (1R,6R)-6-Hydroxy-2-succinylcyclohexa-2,4-diene-1-carboxylate (R04031, EC 4.2.1.113). Catalysed by isochorismate synthase / 2-succinyl-5-enolpyruvyl-6-hydroxy-3-cyclohexene-1-carboxylate synthase / 2-succinyl-6-hydroxy-2,4-cyclohexadiene-1-carboxylate synthase / o-succinylbenzoate synthase: PHYLLO.
5. 2-Succinylbenzoate => 2-Succinylbenzoyl-CoA. ATP + 2-Succinylbenzoate + CoA <=> AMP + Diphosphate + 2-Succinylbenzoyl-CoA (R04030, EC 6.2.1.26). Catalysed by o-succinylbenzoate---CoA ligase: AAE14 (111880685).
6. 2-Succinylbenzoyl-CoA <=> 1,4-Dihydroxy-2-naphthoyl-CoA. 2-Succinylbenzoyl-CoA <=> 1,4-Dihydroxy-2-naphthoyl-CoA + H2O (R07263, EC 4.1.3.36). Catalysed by naphthoate synthase: ECHID (111889224).
7. 1,4-Dihydroxy-2-naphthoyl-CoA => 1,4-Dihydroxy-2-naphthoate. 1,4-Dihydroxy-2-naphthoyl-CoA + H2O <=> 1,4-Dihydroxy-2-naphthoate + CoA (R07262, EC 3.1.2.28). Catalysed by 1,4-dihydroxy-2-naphthoyl-CoA hydrolase: LOC111877797 (111877797), DHNAT1 (111877815), LOC111877816 (111877816).
8. 1,4-Dihydroxy-2-naphthoate => 2-Carboxy-1,4-naphthoquinone. Reaction R12254. No gene is listed for this step.
9. 2-Carboxy-1,4-naphthoquinone + Phytyl diphosphate => 2-Phytyl-1,4-naphthoquinone. Phytyl diphosphate + 2-Carboxy-1,4-naphthoquinone <=> 2-Phytyl-1,4-naphthoquinone + Diphosphate + CO2 (R12255, EC 2.5.1.130). Catalysed by 2-carboxy-1,4-naphthoquinone phytyltransferase: ABC4 (111913253).
10. 2-Phytyl-1,4-naphthoquinone => Demethylphylloquinol. 2-Phytyl-1,4-naphthoquinone + NADPH + H+ <=> Demethylphylloquinol + NADP+ (R11061, EC 1.6.5.12). Catalysed by demethylphylloquinone reductase: NDC1 (111879295).
11. Demethylphylloquinol => Phylloquinol. Demethylphylloquinol + S-Adenosyl-L-methionine <=> Phylloquinol + S-Adenosyl-L-homocysteine (R04994, EC 2.1.1.329). Catalysed by demethylphylloquinol methyltransferase: MENG (111902019).

Plastoquinone biosynthesis, homogentisate + solanesyl-PP => plastoquinol (module M00933, complete in this genome)
1. Homogentisate + all-trans-Nonaprenyl diphosphate => 2-Methyl-6-solanyl-1,4-benzoquinol. Homogentisate + all-trans-Nonaprenyl diphosphate <=> 2-Methyl-6-solanyl-1,4-benzoquinol + Diphosphate + CO2 (R08782, EC 2.5.1.117). Catalysed by homogentisate solanesyltransferase: 111905349.
2. 2-Methyl-6-solanyl-1,4-benzoquinol => Plastoquinol-9. S-Adenosyl-L-methionine + 2-Methyl-6-solanyl-1,4-benzoquinol <=> S-Adenosyl-L-homocysteine + Plastoquinol-9 (R10709, EC 2.1.1.295). Catalysed by MPBQ/MSBQ methyltransferase: 111882798, 111882799, 111890210, 111897498.

Ubiquinone biosynthesis, eukaryotes, 4-hydroxybenzoate + polyprenyl-PP => ubiquinone (module M00128, partly present)
1. 4-Hydroxybenzoate + all-trans-Polyprenyl diphosphate => 4-Hydroxy-3-polyprenylbenzoate. all-trans-Polyprenyl diphosphate + 4-Hydroxybenzoate <=> 4-Hydroxy-3-polyprenylbenzoate + Diphosphate (R05000, EC 2.5.1.39). Catalysed by 4-hydroxybenzoate polyprenyltransferase: PPT1 (111882981).
2. 4-Hydroxy-3-polyprenylbenzoate => 3,4-Dihydroxy-5-polyprenylbenzoate. 4-Hydroxy-3-polyprenylbenzoate + 2 Reduced [2Fe-2S] ferredoxin + Oxygen + 2 H+ <=> 3,4-Dihydroxy-5-polyprenylbenzoate + 2 Oxidized [2Fe-2S] ferredoxin + H2O (R08770, EC 1.14.15.45). Catalysed by 4-hydroxy-3-polyprenylbenzoate 5-hydroxylase / 2-methoxy-6-polyprenylphenol 4-hydroxylase: 111882085.
3. 3,4-Dihydroxy-5-polyprenylbenzoate => 3-Methoxy-4-hydroxy-5-polyprenylbenzoate. 3,4-Dihydroxy-5-polyprenylbenzoate + S-Adenosyl-L-methionine <=> 3-Methoxy-4-hydroxy-5-polyprenylbenzoate + S-Adenosyl-L-homocysteine (R08771, EC 2.1.1.114). Catalysed by polyprenyldihydroxybenzoate methyltransferase / 3-demethylubiquinol 3-O-methyltransferase: COQ3 (111902467).
4. 3-Methoxy-4-hydroxy-5-polyprenylbenzoate => 2-Polyprenyl-6-methoxyphenol. 3-Methoxy-4-hydroxy-5-polyprenylbenzoate <=> 2-Polyprenyl-6-methoxyphenol + CO2 (R08772, EC 4.1.1.130). Catalysed by 4-hydroxy-3-methoxy-5-polyprenylbenzoate decarboxylase: LOC111888434 (111888434).
5. 2-Polyprenyl-6-methoxyphenol => 2-Methoxy-6-all-trans-polyprenyl-1,4-benzoquinol. 2-Polyprenyl-6-methoxyphenol + 2 Reduced [2Fe-2S] ferredoxin + Oxygen + 2 H+ <=> 2-Methoxy-6-all-trans-polyprenyl-1,4-benzoquinol + 2 Oxidized [2Fe-2S] ferredoxin + H2O (R13426, EC 1.14.15.46). Catalysed by 4-hydroxy-3-polyprenylbenzoate 5-hydroxylase / 2-methoxy-6-polyprenylphenol 4-hydroxylase: 111882085.
6. 2-Methoxy-6-all-trans-polyprenyl-1,4-benzoquinol => 5-Methoxy-2-methyl-3-(all-trans-polyprenyl)benzene-1,4-diol. S-Adenosyl-L-methionine + 2-Methoxy-6-all-trans-polyprenyl-1,4-benzoquinol <=> S-Adenosyl-L-homocysteine + 5-Methoxy-2-methyl-3-(all-trans-polyprenyl)benzene-1,4-diol (R09737, EC 2.1.1.201). Catalysed by 2-methoxy-6-polyprenyl-1,4-benzoquinol methylase: 111897011.
7. 5-Methoxy-2-methyl-3-(all-trans-polyprenyl)benzene-1,4-diol <=> 2-Polyprenyl-3-methyl-6-methoxy-1,4-benzoquinone. Reaction R13456. No gene is listed for this step.
8. 2-Polyprenyl-3-methyl-6-methoxy-1,4-benzoquinone => 2-Polyprenyl-3-methyl-5-hydroxy-6-methoxy-1,4-benzoquinone. Reaction R13408. No gene is listed for this step.
9. 2-Polyprenyl-3-methyl-5-hydroxy-6-methoxy-1,4-benzoquinone <=> Ubiquinone. 2-Polyprenyl-3-methyl-5-hydroxy-6-methoxy-1,4-benzoquinone + S-Adenosyl-L-methionine <=> Ubiquinone + S-Adenosyl-L-homocysteine (R08781, EC 2.1.1.64). Catalysed by polyprenyldihydroxybenzoate methyltransferase / 3-demethylubiquinol 3-O-methyltransferase: COQ3.

Further reactions
- Phylloquinone => Phylloquinol. Phylloquinone + NADH + H+ <=> Phylloquinol + NAD+ (R03816, EC 1.6.5.2). Catalysed by NAD(P)H dehydrogenase (quinone): LOC111889650 (111889650), LOC111892371 (111892371), LOC111893172 (111893172), LOC111912781 (111912781).
- Menaquinone => Menaquinol. Menaquinone + H+ + NADH <=> Menaquinol + NAD+ (R02964, EC 1.6.5.2). Catalysed by NAD(P)H dehydrogenase (quinone): LOC111889650, LOC111892371, LOC111893172, LOC111912781.
- L-Tyrosine => 3-(4-Hydroxyphenyl)pyruvate. L-Tyrosine + 2-Oxoglutarate <=> 3-(4-Hydroxyphenyl)pyruvate + L-Glutamate (R00734, EC 2.6.1.5). Catalysed by tyrosine aminotransferase: LOC111884400 (111884400), LOC111906702 (111906702), LOC111906715 (111906715), LOC111906716 (111906716), LOC111906717 (111906717), LOC111916900 (111916900), LOC111919969 (111919969).
- 3-(4-Hydroxyphenyl)pyruvate => Homogentisate. 3-(4-Hydroxyphenyl)pyruvate + Oxygen <=> Homogentisate + CO2 (R02521, EC 1.13.11.27). Catalysed by 4-hydroxyphenylpyruvate dioxygenase: PDS1 (111901438), 111901439, 111917336.
- 3-(4-Hydroxyphenyl)pyruvate => (R)-3-(4-Hydroxyphenyl)lactate. (R)-3-(4-Hydroxyphenyl)lactate + NAD+ <=> 3-(4-Hydroxyphenyl)pyruvate + NADH + H+ (R03337, EC 1.1.1.237). Catalysed by hydroxyphenylpyruvate reductase: 111910276, 111910278.
- 4-Coumarate => p-Coumaroyl-CoA. ATP + 4-Coumarate + CoA <=> AMP + Diphosphate + p-Coumaroyl-CoA (R01616, EC 6.2.1.12). Catalysed by 4-coumarate--CoA ligase: ACOS5 (111875845), 111877345, 111887519, 111892323, 111892869, 111893021, 111897689, 111897772, 111897824, 111914848, 111918324.
- 3-(4-Hydroxyphenyl)pyruvate => (R)-3-(4-Hydroxyphenyl)lactate. (R)-3-(4-Hydroxyphenyl)lactate + NADP+ <=> 3-(4-Hydroxyphenyl)pyruvate + NADPH + H+ (R03339, EC 1.1.1.237). Catalysed by hydroxyphenylpyruvate reductase: 111910276, 111910278.
- 2-Hexaprenyl-3-methyl-5-hydroxy-6-methoxy-1,4-benzoquinone => Ubiquinone. 2-Hexaprenyl-3-methyl-5-hydroxy-6-methoxy-1,4-benzoquinone + S-Adenosyl-L-methionine <=> Ubiquinone-6 + S-Adenosyl-L-homocysteine (R02175, EC 2.1.1.64). Catalysed by polyprenyldihydroxybenzoate methyltransferase / 3-demethylubiquinol 3-O-methyltransferase: COQ3.
- trans-Cinnamate => 4-Coumarate. trans-Cinnamate + [Reduced NADPH---hemoprotein reductase] + Oxygen <=> 4-Coumarate + [Oxidized NADPH---hemoprotein reductase] + H2O (R02253, EC 1.14.14.91). Catalysed by trans-cinnamate 4-monooxygenase: LOC111876528 (111876528), C4H (111886666).
- S-Adenosyl-L-methionine + 3-Demethylubiquinone-9 <=> S-Adenosyl-L-homocysteine + Ubiquinone-9 (R07235, EC 2.1.1.64). Catalysed by polyprenyldihydroxybenzoate methyltransferase / 3-demethylubiquinol 3-O-methyltransferase: COQ3.
- 2-Polyprenyl-6-methoxyphenol + Oxygen <=> 2-Polyprenyl-6-methoxy-1,4-benzoquinone + H2O (R08773, EC 1.14.13.-). Catalysed by 4-hydroxy-3-polyprenylbenzoate 5-hydroxylase / 2-methoxy-6-polyprenylphenol 4-hydroxylase: 111882085.
- 2-Polyprenyl-6-methoxy-1,4-benzoquinone + S-Adenosyl-L-methionine <=> 2-Polyprenyl-3-methyl-6-methoxy-1,4-benzoquinone + S-Adenosyl-L-homocysteine (R08774). Catalysed by 2-methoxy-6-polyprenyl-1,4-benzoquinol methylase: 111897011.

Compounds on the reference map, across all species
L-Tyrosine; 4-Hydroxybenzoate; p-Coumaroyl-CoA; Chorismate; Geranyl diphosphate; Geranylgeranyl diphosphate; Ubiquinol; Ubiquinone; trans-Cinnamate; Homogentisate; 4-Coumarate; Menaquinone; Isochorismate; 3-(4-Hydroxyphenyl)pyruvate; Phylloquinone; alpha-Tocopherol; gamma-Tocopherol; 2-Succinylbenzoate; 4-Hydroxybenzoyl-CoA; 2-Succinylbenzoyl-CoA; Phylloquinol; 1,4-Dihydroxy-2-naphthoate; (R)-3-(4-Hydroxyphenyl)lactate; 4-(beta-D-Glucosyloxy)benzoate; all-trans-Nonaprenyl diphosphate; Phytyl diphosphate; 2-Polyprenylphenol; (1R,6R)-6-Hydroxy-2-succinylcyclohexa-2,4-diene-1-carboxylate; Menaquinol; all-trans-Polyprenyl diphosphate; 4-Hydroxy-3-polyprenylbenzoate; Vitamin K1 epoxide; Spirodilactone; Geranylhydroquinone; 2-Phytyl-1,4-naphthoquinone; delta-Tocopherol; beta-Tocopherol; alpha-Tocotrienol; beta-Tocotrienol; gamma-Tocotrienol; delta-Tocotrienol; 1,4-Dihydroxy-2-naphthoyl-CoA; 2-Methyl-6-phytylquinol; 2,3-Dimethyl-5-phytylquinol; 2-Succinyl-5-enolpyruvyl-6-hydroxy-3-cyclohexene-1-carboxylate; Plastoquinol-9; Futalosine; Dehypoxanthine futalosine; Cyclic dehypoxanthine futalosine; 1,4-Dihydroxy-6-naphthoate; Shikonin; 2-Polyprenyl-6-hydroxyphenol; 2-Polyprenyl-6-methoxyphenol; 3,4-Dihydroxy-5-polyprenylbenzoate; 3-Methoxy-4-hydroxy-5-polyprenylbenzoate; 2-Polyprenyl-3-methyl-6-methoxy-1,4-benzoquinone; 2-Polyprenyl-3-methyl-5-hydroxy-6-methoxy-1,4-benzoquinone; 2-Methyl-6-solanyl-1,4-benzoquinol; Geranyl-hydroxybenzoate; 3''-Hydroxy-geranylhydroquinone; Deoxyshikonin; Dihydroechinofuran; Dihydroshikonofuran; Demethylmenaquinol; 2-Methoxy-6-all-trans-polyprenyl-1,4-benzoquinol; 5-Methoxy-2-methyl-3-(all-trans-polyprenyl)benzene-1,4-diol; 2,3-Epoxymenaquinone; 6-Geranylgeranyl-2-methylbenzene-1,4-diol; 6-Geranylgeranyl-2,3-dimethylbenzene-1,4-diol; 3-[(1-Carboxyvinyl)oxy]benzoate; 6-Amino-6-deoxyfutalosine; Demethylphylloquinol; 3-Demethylubiquinol; 2-Carboxy-1,4-naphthoquinone

Modules complete in this genome
- Tocopherol/tocotorienol biosynthesis, homogentisate + phytyl/geranylgeranyl-PP => tocopherol/tocotorienol (M00112)
- Phylloquinone biosynthesis, chorismate (+ phytyl-PP) => phylloquinol (M00932)
- Plastoquinone biosynthesis, homogentisate + solanesyl-PP => plastoquinol (M00933)

Related pathways
- Oxidative phosphorylation; Phenylalanine, tyrosine and tryptophan biosynthesis; Terpenoid backbone biosynthesis; Phenylpropanoid biosynthesis
